A KEGG organism pathway
Organism: Thermoclostridium stercorarium subsp. stercorarium DSM 8532 (Prokaryotes > Bacteria > Clostridia > Thermoclostridium)
Derived from the reference map by orthology, which does not show that the pathway is active here.

Reaction sequence 1 (genes listed for only part of it)
(1) Pantothenate => D-4'-Phosphopantothenate. ATP + Pantothenate <=> ADP + D-4'-Phosphopantothenate (R03018, EC 2.7.1.33). Catalysed by type III pantothenate kinase: Clst_2560; type II pantothenate kinase: Clst_1114.
(2) D-4'-Phosphopantothenate => (R)-4'-Phosphopantothenoyl-L-cysteine. Reaction R04230 or R04231. No gene is listed for this step.
(3) (R)-4'-Phosphopantothenoyl-L-cysteine => Pantetheine 4'-phosphate. Reaction R03269. No gene is listed for this step.
(4) Pantetheine 4'-phosphate <=> Dephospho-CoA. ATP + Pantetheine 4'-phosphate <=> Diphosphate + Dephospho-CoA (R03035, EC 2.7.7.3). Catalysed by pantetheine-phosphate adenylyltransferase: Clst_0749.
(5) Dephospho-CoA => CoA. ATP + Dephospho-CoA <=> ADP + CoA (R00130, EC 2.7.1.24). Catalysed by dephospho-CoA kinase: Clst_0925.

Further reactions
L-Valine <=> 3-Methyl-2-oxobutanoic acid. L-Valine + 2-Oxoglutarate <=> 3-Methyl-2-oxobutanoic acid + L-Glutamate (R01214, EC 2.6.1.42). Catalysed by branched-chain amino acid aminotransferase: Clst_1230.
3-Aminopropanal => beta-Alanine. 3-Aminopropanal + NAD+ + H2O <=> beta-Alanine + NADH + H+ (R00904, EC 1.2.1.3). Catalysed by aldehyde dehydrogenase (NAD+): ald (Clst_2077).
Pantetheine 4'-phosphate <=> Dephospho-CoA. Dephospho-CoA + H2O <=> Pantetheine 4'-phosphate + AMP (R03036, EC 3.6.1.9). Catalysed by nucleoside triphosphate diphosphatase: mazG1 (Clst_0243).
CoA + Apo-[acyl-carrier protein] => Acyl-carrier protein + Adenosine 3',5'-bisphosphate. CoA + Apo-[acyl-carrier protein] <=> Adenosine 3',5'-bisphosphate + Acyl-carrier protein (R01625, EC 2.7.8.7). Catalysed by holo-[acyl-carrier protein] synthase: Clst_2364.
Pyruvate => (S)-2-Acetolactate. (S)-2-Acetolactate + CO2 <=> 2 Pyruvate (R00226, EC 2.2.1.6). Catalysed by acetolactate synthase I/II/III large subunit: Clst_1335; acetolactate synthase I/III small subunit: Clst_1333.
(S)-2-Acetolactate => (R)-2,3-Dihydroxy-3-methylbutanoate. (R)-2,3-Dihydroxy-3-methylbutanoate + NADP+ <=> (S)-2-Acetolactate + NADPH + H+ (R04439, EC 1.1.1.86). Catalysed by ketol-acid reductoisomerase: Clst_1332.
(R)-2,3-Dihydroxy-3-methylbutanoate => 3-Methyl-2-oxobutanoic acid. (R)-2,3-Dihydroxy-3-methylbutanoate <=> 3-Methyl-2-oxobutanoic acid + H2O (R04441, EC 4.2.1.9). Catalysed by dihydroxy-acid dehydratase: Clst_1334.
Pantetheine => Pantetheine 4'-phosphate. ATP + Pantetheine <=> ADP + Pantetheine 4'-phosphate (R02971, EC 2.7.1.33). Catalysed by type III pantothenate kinase: Clst_2560; type II pantothenate kinase: Clst_1114.
N-((R)-Pantothenoyl)-L-cysteine => (R)-4'-Phosphopantothenoyl-L-cysteine. ATP + N-((R)-Pantothenoyl)-L-cysteine <=> ADP + (R)-4'-Phosphopantothenoyl-L-cysteine (R04391, EC 2.7.1.33). Catalysed by type III pantothenate kinase: Clst_2560; type II pantothenate kinase: Clst_1114.

Name of this pathway: Pantothenate and CoA biosynthesis - Thermoclostridium stercorarium subsp. stercorarium DSM 8532
KEGG pathway csd00770
Class: Metabolism > Metabolism of cofactors and vitamins

Modules complete in this genome
Valine/isoleucine biosynthesis, pyruvate => valine / 2-oxobutanoate => isoleucine (M00019)
